Pathway: Carbapenem biosynthesis - Microchaete diplosiphon
KEGG pathway mdp00332
Organism: Microchaete diplosiphon (Prokaryotes > Bacteria > Cyanobacteriota > Microchaete)
Genes are placed on KEGG's reference pathway by orthology. The organism may not use every step.
Only part of this genome's gene assignments is listed here.
Class: Metabolism > Biosynthesis of other secondary metabolites

Carbapenems are broad-spectrum beta-lactam antibiotics, which are often considered as the antibiotics of last resort. A naturally occurring carbapenem, thienamycin, was first discovered in Streptomyces cattleya. This diagram shows how a simple carbapenem, carbapenem-3-carboxylate, is synthesized from malonyl-CoA and pyrroline-5-carboxylate. For structurally complex carbapenems, such as thienamycin, olivanic acid, epi-thienamycin and carbapenems of the OA-6129 group, uncertainty remains about the mechanism and timing for the inversion of the C-5 carbapenam bridgehead, the desaturation of the C-2/C-3 bond and the attachment of the C-2 and C-6 side chains.

Reactions:
* L-Glutamate => L-Glutamyl 5-phosphate. ATP + L-Glutamate <=> ADP + L-Glutamyl 5-phosphate (R00239, EC 2.7.2.11). Catalysed by glutamate 5-kinase: NIES3275_29770.
* L-Glutamyl 5-phosphate => L-Glutamate 5-semialdehyde. L-Glutamate 5-semialdehyde + Orthophosphate + NADP+ <=> L-Glutamyl 5-phosphate + NADPH + H+ (R03313, EC 1.2.1.41). Catalysed by glutamate-5-semialdehyde dehydrogenase: NIES3275_25130, NIES3275_51860.
